Phytohormone action > signalling peptides > NCRP (non-cysteine-rich-peptide) category > GLV/RGF/CLEL-peptide activity
Triticum dicoccoides, MapMan bin assignment (PLAZA 5.0)

Identifier: 11.10.1.8
Parent bin: Phytohormone action > signalling peptides > NCRP (non-cysteine-rich-peptide) category
Child terms with annotated genes: Phytohormone action > signalling peptides > NCRP (non-cysteine-rich-peptide) category > GLV/RGF/CLEL-peptide activity > RGF-precursor polypeptide (4); Phytohormone action > signalling peptides > NCRP (non-cysteine-rich-peptide) category > GLV/RGF/CLEL-peptide activity > RGF-peptide receptor (RGFR) (12)

Phytohormone action > signalling peptides > NCRP (non-cysteine-rich-peptide) category > GLV/RGF/CLEL-peptide activity > RGF-precursor polypeptide (4):
LOC119359623, LOC119367958, TRIDC6AG032690, TRIDC6BG038970

Phytohormone action > signalling peptides > NCRP (non-cysteine-rich-peptide) category > GLV/RGF/CLEL-peptide activity > RGF-peptide receptor (RGFR) (12):
- TRIDC2AG001450
- TRIDC7AG051420
- LOC119267087 (LRR receptor-like serine/threonine-protein kinase)
- LOC119331239 (LRR receptor-like serine/threonine-protein kinase)
- TRIDC2BG001300
- LOC119279346 (LRR receptor-like serine/threonine-protein kinase)
- LOC119340220 (LRR receptor-like serine/threonine-protein kinase)
- TRIDC1BG019950
- TRIDC5AG039680
- LOC119365807 (LRR receptor-like serine/threonine-protein kinase)
- LOC119341986 (probable LRR receptor-like serine/threonine-protein kinase At1g34110)
- TRIDC5BG042170
